Carbon fixation pathways in prokaryotes - Enterococcus casseliflavus
KEGG pathway ecas00720
Organism: Enterococcus casseliflavus (Prokaryotes > Bacteria > Bacilli > Enterococcus)
Projected from a reference pathway through KEGG orthologs, so not all of it need apply to this organism.
Class: Metabolism > Energy metabolism

Carbon fixation is an important pathway for autotrophs living in various environments. Plants and cyanobacteria fix CO2 as organic compounds using solar energy mainly by the reductive pentose phosphate cycle (also called Calvin cycle, Calvin-Benson cycle, or Calvin-Benson-Bassham cycle). There are, at least, five additional carbon fixation pathways known to exist in autotrophic bacteria and archaea, which differ in reducing compounds, energy source, and oxygen sensitivity of enzymes. (i) The reductive citric acid cycle (Arnon-Buchanan cycle) is found in microaerophiles and anaerobes, such as green sulfur bacteria. In one complete turn of this cycle, four molecules of CO2 are fixed by the enzymes that are sensitive to oxygen, resulting in the production of one molecule of oxaloacetate, which is itself an intermediate of the cycle. (ii) The reductive acetyl-CoA pathway (Wood-Ljungdahl pathway) is found in strictly anaerobic bacteria and archaea (Proteobacteria, Planctomycetes, Spirochaetes, and Euryarchaeota), some of which are methane-forming. A bifunctional enzyme, carbon monoxide dehydrogenase/acetyl-CoA synthase, catalyzes the reactions from CO2 to CO and from CO2 to a methyl group, and then to generate acetyl-CoA. (iii) The 3-hydroxypropionate bicycle is found in some green non-sulphur bacteria of the family Chloroflexaceae. In one complete turn of this bicycle, three molecules of bicarbonate are converted into one molecule of pyruvate. In addition, this bicycle provides the secondary benefit of useful intermediates for biosynthesis: acetyl-CoA, glyoxylate, and succinyl-CoA. (iv) The hydroxypropionate-hydroxybutyrate cycle is found in aerobic Crenarchaeota, Acidianus, Metallosphaera, and Sulfolobales. Some of the intermediates and the carboxylation reactions are the same as in the 3-hydroxypropionate bicycle. One complete turn of this cycle generates two molecules of acetyl-CoA, one of which is reutilized in the the cycle and the other is removed for cell material biosynthesis. (v) The dicarboxylate-hydroxybutyrate cycle was named after its intermediates: succinate (a kind of dicarboxylate) and hydroxybutyrate. This cycle has been found only in Ignicoccus hospitals, a strictly anaerobic hyperthermophilic archaea. Recent genome study suggests that this cycle may exist in Desulfurococcales (to which Ignicoccus belongs) and Thermoproteales (a taxon close to the origin of archaea). The first half of the cycle, from acetyl-CoA to succinate-CoA, corresponds to the reductive citric acid cycle and the latter half of the cycle, from succinate-CoA to two molecules of acetyl-CoA, corresponds to the hydroxypropionate-hydroxybutyrate cycle.

## Phosphate acetyltransferase-acetate kinase pathway, acetyl-CoA => acetate (module M00579, complete in this genome)
1. Acetyl-CoA <=> Acetyl phosphate. Acetyl-CoA + Orthophosphate <=> CoA + Acetyl phosphate (R00230, EC 2.3.1.8). Catalysed by phosphate acetyltransferase: ECBG_02678.
2. Acetyl phosphate <=> Acetate. ATP + Acetate <=> ADP + Acetyl phosphate (R00315, EC 2.7.2.1). Catalysed by acetate kinase: ECBG_02292.

## Further reactions
- Acetyl-CoA => Malonyl-CoA. ATP + Acetyl-CoA + HCO3- <=> ADP + Orthophosphate + Malonyl-CoA (R00742, EC 6.4.1.2). Catalysed by acetyl-CoA carboxylase, biotin carboxylase subunit: ECBG_00766; acetyl-CoA carboxylase carboxyl transferase subunit alpha: ECBG_00768; acetyl-CoA carboxylase carboxyl transferase subunit beta: ECBG_00767; acetyl-CoA carboxylase biotin carboxyl carrier protein: ECBG_00764.
- Acetyl-CoA => Pyruvate. 2 Reduced ferredoxin + Acetyl-CoA + CO2 + 2 H+ <=> 2 Oxidized ferredoxin + Pyruvate + CoA (R01196, EC 1.2.7.1). Catalysed by pyruvate-ferredoxin/flavodoxin oxidoreductase: ECBG_00826.
- Acetyl-CoA => Pyruvate. Pyruvate + CoA + Oxidized flavodoxin <=> Acetyl-CoA + CO2 + Reduced flavodoxin (R10866, EC 1.2.8.1). Catalysed by pyruvate-ferredoxin/flavodoxin oxidoreductase: ECBG_00826.
- Pyruvate => Phosphoenolpyruvate. ATP + Pyruvate + Orthophosphate <=> AMP + Phosphoenolpyruvate + Diphosphate (R00206, EC 2.7.9.1). Catalysed by pyruvate, orthophosphate dikinase: ECBG_01236.
- Pyruvate => Oxaloacetate. ATP + Pyruvate + HCO3- <=> ADP + Orthophosphate + Oxaloacetate (R00344, EC 6.4.1.1). Catalysed by pyruvate carboxylase: ECBG_00853.
- 2-Oxoglutarate => Isocitrate. Isocitrate + NADP+ <=> 2-Oxoglutarate + CO2 + NADPH + H+ (R00267, EC 1.1.1.42). Catalysed by isocitrate dehydrogenase: ECBG_01451.
- Isocitrate => cis-Aconitate. Isocitrate <=> cis-Aconitate + H2O (R01900, EC 4.2.1.3). Catalysed by aconitate hydratase A / 2-methylisocitrate dehydratase: ECBG_01452.
- cis-Aconitate => Citrate. Citrate <=> cis-Aconitate + H2O (R01325, EC 4.2.1.3). Catalysed by aconitate hydratase A / 2-methylisocitrate dehydratase: ECBG_01452.
- Formate + Tetrahydrofolate => 10-Formyltetrahydrofolate. Tetrahydrofolate + Formate + ATP <=> ADP + Orthophosphate + 10-Formyltetrahydrofolate (R00943, EC 6.3.4.3). Catalysed by formate--tetrahydrofolate ligase: ECBG_01000.
- 10-Formyltetrahydrofolate => 5,10-Methenyltetrahydrofolate. 5,10-Methenyltetrahydrofolate + H2O <=> 10-Formyltetrahydrofolate + H+ (R01655, EC 3.5.4.9). Catalysed by methylenetetrahydrofolate dehydrogenase (NADP+) / methenyltetrahydrofolate cyclohydrolase: ECBG_00650.
- 5,10-Methenyltetrahydrofolate => 5,10-Methylenetetrahydrofolate. 5,10-Methylenetetrahydrofolate + NADP+ <=> 5,10-Methenyltetrahydrofolate + NADPH (R01220, EC 1.5.1.5). Catalysed by methylenetetrahydrofolate dehydrogenase (NADP+) / methenyltetrahydrofolate cyclohydrolase: ECBG_00650.

## Modules complete in this genome
- Phosphate acetyltransferase-acetate kinase pathway, acetyl-CoA => acetate (M00579)
